Starch and sucrose metabolism in unclassified Clostridiales 5 (metagenomic species pangenome msp_1993)
Subsystem of Gut microbiome atlas model msp_1993, a genome-scale metabolic model of unclassified Clostridiales 5 (metagenomic species pangenome msp_1993). It holds 9 reactions.
The model file names no subsystems; reactions are grouped by the subsystem or pathway that their identifiers have in BiGG, VMH, KEGG or MetaCyc, so a group may be only a fragment of its pathway.

reaction | equation | compartment | EC | gene rule | PMID
rxn00020: beta-D-Glucoside glucohydrolase | H2O + CELB -> 2 beta-D-Glucose | cytosol | 3.2.1.21 | - | -
rxn00222: 1,4-beta-D-Glucan glucohydrolase | H2O + CELB -> 2 D-Glucose | cytosol | 3.2.1.74, 3.2.1.21 | - | -
rxn08126: Amylomaltase (maltotriose) | Maltose + Amylotriose <-> D-Glucose + Maltotetraose | cytosol | 2.4.1.25 | - | -
rxn08127: Amylomaltase (maltotetraose) | Maltose + Maltotetraose <-> D-Glucose + Maltopentaose | cytosol | 2.4.1.25 | - | -
rxn08128: Amylomaltase (maltopentaose) | Maltose + Maltopentaose <-> D-Glucose + Maltohexaose | cytosol | 2.4.1.25 | - | -
rxn01967: beta-D-Glucose 1-phosphate 1,6-phosphomutase | beta-D-Glucose 1-phosphate <-> beta-D-Glucose 6-phosphate | cytosol | 5.4.2.6 | - | -
rxn06096: 1,4-alpha-D-Glucan:orthophosphate alpha-D-glucosyltransferase | Phosphate + H+ + Starch <-> Glucose-1-phosphate + Amylose | cytosol | 2.4.1.1 | - | -
rxn00695: ATP:alpha-D-glucose-1-phosphate adenyltransferase | ATP + Glucose-1-phosphate <-> PPi + ADPglucose | cytosol | 2.7.7.27 | - | -
rxn06403: D-Glucoside glucohydrolase | H2O + D-Glucoside -> D-Glucose + ROH | cytosol | 3.2.1.21 | - | -